Adenosylcobalamin biosynthesis in Berryella intestinalis

Class: Cofactor biosynthesis. Proteins placed by automatic annotation (unreviewed entries).

Sub-pathway: cob(II)yrinate a,c-diamide from precorrin-2 (aerobic route)
Step 9 of 10: hydrogenobyrinic acid a,c-diamide synthase (glutamine-hydrolyzing) (EC 6.3.5.9). Genes: cobB (JI75_04595, A0A0A8B5I1), cobB (JI75_05380, A0A0A8B5V5)
  hydrogenobyrinate + 2 L-glutamine + 2 ATP + 2 H2O = hydrogenobyrinate a,c-diamide + 2 L-glutamate + 2 ADP + 2 phosphate + 2 H(+) [RHEA:12544]

Sub-pathway: adenosylcobalamin from cob(II)yrinate a,c-diamide
Step 5 of 7: adenosylcobinamide-phosphate guanylyltransferase (EC 2.7.7.62); adenosylcobinamide kinase (EC 2.7.1.156). Genes: JI75_05420 (A0A0A8B4C5)
  adenosylcob(III)inamide phosphate + GTP + H(+) = adenosylcob(III)inamide-GDP + diphosphate [RHEA:22712]
  adenosylcob(III)inamide + ATP = adenosylcob(III)inamide phosphate + ADP + H(+) [RHEA:15769]
  adenosylcob(III)inamide + GTP = adenosylcob(III)inamide phosphate + GDP + H(+) [RHEA:15765]
Step 7 of 7: adenosylcobinamide-GDP ribazoletransferase (EC 2.7.8.26). Genes: cobS (JI75_05425, A0A0A8B458)
  alpha-ribazole 5'-phosphate + adenosylcob(III)inamide-GDP = adenosylcob(III)alamin 5'-phosphate + GMP + H(+) [RHEA:23560]
  alpha-ribazole + adenosylcob(III)inamide-GDP = adenosylcob(III)alamin + GMP + H(+) [RHEA:16049]

Not placed at a step:
Other members. Genes: cobQ (JI75_05370, A0A0A8B3V8), JI75_05395 (A0A0A8B3W2), cbiC (JI75_05365, A0A0A8B448), JI75_05390 (A0A0A8B453), JI75_05360 (A0A0A8B4B6), JI75_05385 (A0A0A8B4C0), cobD (JI75_05375, A0A0A8BAL2)
